Tetrahydrofolate interconversion in Atlantisia rogersi

Class: One-carbon metabolism. Proteins placed by automatic annotation (unreviewed entries).

Member: glycine hydroxymethyltransferase (EC 2.1.2.1). Genes: Shmt1 (ATLROG_R11020, A0A7L3W5K2)
  (6R)-5,10-methylene-5,6,7,8-tetrahydrofolate + glycine + H2O = (6S)-5,6,7,8-tetrahydrofolate + L-serine [RHEA:15481]
Other members. Genes: Mthfd1l (ATLROG_R01440, A0A7L3WSM0), Shmt2 (ATLROG_R03333, A0A7L3WXH5), Mthfr (ATLROG_R11821, A0A7L3X3H4)
